Organism: Tannerella forsythia 92A2, genome GCF_000238215.1 (Bacteroidota); 1 of 11 orthologous groups of one pathway present.

- PrsA, Phosphoribosylpyrophosphate synthetase (COG0462; EC 2.7.6.1): BFO_RS06955 (WP_014224942.1, 314 aa)
  D-ribose 5-phosphate + ATP = 5-phospho-alpha-D-ribose 1-diphosphate + AMP + H(+)
Not found in this genome: HisG (COG0040), HisI2 (COG0140), HisI1 (COG0139), HisA (COG0106), HisF (COG0107), HisH (COG0118), HisB2 (COG0131), HisB1/GmhB (COG0241), HIS2 (COG1387), HisD (COG0141)

Pathway or system: Histidine biosynthesis.
